Pathway: Nucleotide excision repair - Cyclopterus lumpus (lumpfish)
KEGG pathway clum03420
Organism: Cyclopterus lumpus (lumpfish) (Eukaryotes > Animals > Fishes > other Teleostei)
The steps and any description are KEGG's general ones. This genome's genes are matched to them by orthology.
Class: Genetic Information Processing > Replication and repair

## Genes
cdk7 (117736657): cyclin-dependent kinase 7 [K02202; EC 2.7.11.22, 2.7.11.23]
pole (117736298): DNA polymerase epsilon catalytic subunit A [K02324; EC 2.7.7.7]
pole2 (117751628): DNA polymerase epsilon subunit 2 [K02325; EC 2.7.7.7]
pole3 (117727673): DNA polymerase epsilon subunit 3 [K02326; EC 2.7.7.7]
pold1 (117735332): DNA polymerase delta catalytic subunit [K02327; EC 2.7.7.7]
pold2 (117736081): DNA polymerase delta subunit 2 [K02328]
polr2a (117747441): DNA-directed RNA polymerase II subunit RPB1 [K03006; EC 2.7.7.6]
polr2j (117730445): DNA-directed RNA polymerase II subunit RPB11-a [K03008]
polr2k (117738687): DNA-directed RNA polymerases I, II, and III subunit RPABC4 [K03009]
polr2b (117737596): DNA-directed RNA polymerase II subunit RPB2 [K03010; EC 2.7.7.6]
polr2c (117731742): DNA-directed RNA polymerase II subunit RPB3 [K03011]
polr2d (117741461): DNA-directed RNA polymerase II subunit RPB4 [K03012]
polr2eb (117729129): DNA-directed RNA polymerases I, II, and III subunit RPABC1 [K03013]
polr2f (117735669): DNA-directed RNA polymerases I, II, and III subunit RPABC2 [K03014]
polr2gl (117737273): DNA-directed RNA polymerase II subunit RPB7 [K03015]
polr2h (117729468): DNA-directed RNA polymerases I, II, and III subunit RPABC3 [K03016]
polr2i (117741938): DNA-directed RNA polymerase II subunit RPB9 [K03017]
gtf2h1 (117732468): general transcription factor IIH subunit 1 [K03141]
gtf2h2 (117736266): general transcription factor IIH subunit 2 [K03142]
gtf2h3 (117736728): general transcription factor IIH subunit 3 [K03143]
gtf2h4 (117738990): general transcription factor IIH subunit 4 [K03144]
pold3 (117747095): DNA polymerase delta subunit 3 isoform X1 [K03504]
pold4 (117738233): DNA polymerase delta subunit 4 isoform X1 [K03505]
pole4 (117729606): DNA polymerase epsilon subunit 4 [K03506; EC 2.7.7.7]
rbx1 (117735638): E3 ubiquitin-protein ligase RBX1 [K03868; EC 2.3.2.32]
pcna (117736700): proliferating cell nuclear antigen [K04802]
ccnh (117736134): cyclin-H [K06634]
rpa1 (117741412): replication protein A 70 kDa DNA-binding subunit [K07466]
117742361: replication protein A 70 kDa DNA-binding subunit-like isoform X1 [K07466]
ddb2 (117732268): DNA damage-binding protein 2 isoform X1 [K10140]
ercc8 (117736568): DNA excision repair protein ERCC-8 [K10570]
cul4b (117737079): LOW QUALITY PROTEIN: cullin-4B [K10609]
cul4a (117747654): cullin-4A isoform X1 [K10609]
ddb1 (117750638): DNA damage-binding protein 1 [K10610]
117739261: replication protein A 32 kDa subunit-like [K10739]
rpa2 (117745052): replication protein A 32 kDa subunit [K10739]
rpa3 (117738902): replication protein A 14 kDa subunit [K10740]
lig1 (117746413): DNA ligase 1 [K10747; EC 6.5.1.1, 6.5.1.6, 6.5.1.7]
rfc1 (117736065): replication factor C subunit 1 [K10754]
rfc4 (117730118): replication factor C subunit 4 [K10755]
rfc2 (117733058): replication factor C subunit 2 [K10755]
rfc5 (117736566): replication factor C subunit 5 [K10756]
rfc3 (117743171): replication factor C subunit 3 [K10756]
xpc (117733635): DNA repair protein complementing XP-C cells [K10838]
rad23ab (117729281): RAD23 homolog A, nucleotide excision repair protein b isoform X1 [K10839]
117734924: LOW QUALITY PROTEIN: UV excision repair protein RAD23 homolog A-like [K10839]
rad23b (117740806): UV excision repair protein RAD23 homolog B [K10839]
cetn2 (117737882): caltractin [K10840]
ercc6 (117744037): DNA excision repair protein ERCC-6 [K10841]
mnat1 (117751238): CDK-activating kinase assembly factor MAT1 isoform X1 [K10842]
ercc3 (117728709): general transcription and DNA repair factor IIH helicase subunit XPB [K10843; EC 5.6.2.4]
ercc2 (117741917): general transcription and DNA repair factor IIH helicase subunit XPD isoform X1 [K10844; EC 5.6.2.3]
117749923: general transcription and DNA repair factor IIH helicase subunit XPD-like [K10844; EC 5.6.2.3]
gtf2h5 (117727376): general transcription factor IIH subunit 5 [K10845]
ercc5 (117750839): DNA repair protein complementing XP-G cells [K10846]
xpa (117732100): DNA repair protein complementing XP-A cells [K10847]
ercc4 (117749171): DNA repair endonuclease XPF [K10848; EC 3.1.-.-]
ercc1 (117750389): DNA excision repair protein ERCC-1 [K10849]
polr2m (117727199): DNA-directed RNA polymerase II subunit GRINL1A [K21987]
uvssa (117737395): UV-stimulated scaffold protein A isoform X1 [K23720]
